# Teichoic acid biosynthesis - Acinetobacter soli
KEGG pathway asol00552
Organism: Acinetobacter soli (Prokaryotes > Bacteria > other Gammaproteobacteria > Acinetobacter)
Genes are placed on KEGG's reference pathway by orthology. The organism may not use every step.
Class: Metabolism > Glycan biosynthesis and metabolism

Teichoic acids (TAs) are a class of cell surface glycopolymers found in the cell wall of Gram-positive bacteria. They are anionic polymers consisting of glycerol phosphate (GroP) or ribitol phosphate (RboP) repeat units linked by phosphodiester bonds. There are two types of teichoic acids: wall teichoic acid (WTA), which is attached to peptidoglycan by a disaccharide linkage unit, and lipoteichoic acid (LTA), which is attached to the plasma membrane by the Glc-DAG anchor. The repat units of both WTA and LTA may further be modified by glycosyl residues and/or D-alanine esters, generating structural variations.

Reactions:
* di-trans,poly-cis-Undecaprenyl diphosphate => di-trans,poly-cis-Undecaprenyl phosphate. di-trans,poly-cis-Undecaprenyl diphosphate + H2O <=> di-trans,poly-cis-Undecaprenyl phosphate + Orthophosphate (R05627, EC 3.6.1.27). Catalysed by undecaprenyl-diphosphatase: BEN76_04425, BEN76_09055; undecaprenyl-diphosphatase: BEN76_15700, BEN76_13235.
